Mannose type O-glycan biosynthesis - Monodelphis domestica (gray short-tailed opossum)
KEGG pathway mdo00515
Organism: Monodelphis domestica (gray short-tailed opossum) (Eukaryotes > Animals > Mammals > Didelphimorphia)
Projected from a reference pathway through KEGG orthologs, so not all of it need apply to this organism.
Class: Metabolism > Glycan biosynthesis and metabolism

O-glycan biosynthesis, mannose type (core M3) (module M00872, partly present)
Step 1: Dolichyl phosphate D-mannose + [Protein]-L-serine => (Man)1 (Ser/Thr)1. Dolichyl phosphate D-mannose + [Protein]-L-serine <=> Dolichyl phosphate + G13027 (R07620, EC 2.4.1.109). Catalysed by dolichyl-phosphate-mannose-protein mannosyltransferase: POMT2 (100022191), POMT1 (100016377).
Step 2: (Man)1 (Ser/Thr)1 => (GlcNAc)1 (Man)1 (Ser/Thr)1. UDP-N-acetyl-D-glucosamine + G13027 <=> UDP + G13087 (R11407, EC 2.4.1.312). Catalysed by protein O-mannose beta-1,4-N-acetylglucosaminyltransferase: POMGNT2 (100025375).
Step 3: (GlcNAc)1 (Man)1 (Ser/Thr)1 => O-mannose core M3. G13087 + UDP-N-acetyl-D-galactosamine <=> O-mannose core M3 + UDP (R12292, EC 2.4.1.313). Catalysed by beta-1,3-N-acetylgalactosaminyltransferase 2: B3GALNT2 (100617587).
Step 4: O-mannose core M3 => Phospho-core M3. O-mannose core M3 + ATP <=> Phospho-core M3 + ADP (R12293, EC 2.7.1.183). Catalysed by glycoprotein-mannosyl O6-kinase: POMK (100030275).
Step 5: New starting compound: CTP + D-Ribitol 5-phosphate => CDP-ribitol. CTP + D-Ribitol 5-phosphate <=> Diphosphate + CDP-ribitol (R02921, EC 2.7.7.40). Catalysed by D-ribitol-5-phosphate cytidylyltransferase: CRPPA (100021926).
Step 6: CDP-ribitol + Phospho-core M3 => (GalNAc)1 (GlcNAc)1 (Man)1 (Rib-ol)1 (P)2 (Ser/Thr)1. Phospho-core M3 + CDP-ribitol <=> G13093 + CMP (R12294, EC 2.7.8.-). Catalysed by fukutin: FKTN (100016678).
Step 7: (GalNAc)1 (GlcNAc)1 (Man)1 (Rib-ol)1 (P)2 (Ser/Thr)1 => (GalNAc)1 (GlcNAc)1 (Man)1 (Rib-ol)2 (P)3 (Ser/Thr)1. G13093 + CDP-ribitol <=> G13094 + CMP (R12295, EC 2.7.8.-). Catalysed by fukutin-related protein: FKRP (100016806).
Step 8: (GalNAc)1 (GlcNAc)1 (Man)1 (Rib-ol)2 (P)3 (Ser/Thr)1 => (GalNAc)1 (GlcNAc)1 (Man)1 (Rib-ol)2 (Xyl)1 (P)3 (Ser/Thr)1. Reaction R12244. No gene is listed for this step.
Step 9: (GalNAc)1 (GlcNAc)1 (Man)1 (Rib-ol)2 (Xyl)1 (P)3 (Ser/Thr)1 => (GalNAc)1 (GlcA)1 (GlcNAc)1 (Man)1 (Rib-ol)2 (Xyl)1 (P)3 (Ser/Thr)1. G13095 + UDP-D-glucuronate <=> G13096 + UDP (R12296, EC 2.4.1.-). Catalysed by beta-1,4-glucuronyltransferase 1: B4GAT1 (100029667).
Step 10: (GalNAc)1 (GlcA)1 (GlcNAc)1 (Man)1 (Rib-ol)2 (Xyl)1 (P)3 (Ser/Thr)1 => (GalNAc)1 (GlcA)1 (GlcNAc)1 (Man)1 (Rib-ol)2 (Xyl)2 (P)3 (Ser/Thr)1. G13096 + UDP-D-xylose <=> G13097 + UDP (R12297, EC 2.4.2.-). Catalysed by glycosyltransferase-like protein LARGE: LARGE1 (100016258), LARGE2 (100618746).
Step 11: (GalNAc)1 (GlcA)1 (GlcNAc)1 (Man)1 (Rib-ol)2 (Xyl)2 (P)3 (Ser/Thr)1 => (GalNAc)1 (GlcA)2 (GlcNAc)1 (Man)1 (Rib-ol)2 (Xyl)2 (P)3 (Ser/Thr)1. G13097 + UDP-D-glucuronate <=> G13098 + UDP (R12298, EC 2.4.1.-). Catalysed by glycosyltransferase-like protein LARGE: LARGE1, LARGE2.

Further reactions
(Man)1 (Ser/Thr)1 => (GlcNAc)1 (Man)1 (Ser/Thr)1. UDP-N-acetyl-D-glucosamine + G13027 <=> UDP + G13026 (R07619, EC 2.4.1.-). Catalysed by beta-1,2-N-acetylglucosaminyltransferase: POMGNT1 (100024121).
(GlcNAc)1 (Man)1 (Ser/Thr)1 => (GlcNAc)2 (Man)1 (Ser/Thr)1. UDP-N-acetyl-D-glucosamine + G13026 <=> UDP + G13028 (R07621, EC 2.4.1.-). Catalysed by mannosyl alpha-1,6-glycoprotein beta-1,6-N-acetyl-glucosaminyltransferase, isozyme B: MGAT5B (100027070).

Other genes on the map
B4GALT1 (100010600): beta-1,4-galactosyltransferase 1 [K07966; EC 2.4.1.22, 2.4.1.90, 2.4.1.38, 2.4.1.-]
B4GALT2 (100617718): beta-1,4-galactosyltransferase 2 [K07967; EC 2.4.1.22, 2.4.1.90, 2.4.1.38, 2.4.1.-]
100028240: beta-1,4-galactosyltransferase 3-like [K07968; EC 2.4.1.90, 2.4.1.38, 2.4.1.-]
B4GALT3 (100032749): beta-1,4-galactosyltransferase 3 [K07968; EC 2.4.1.90, 2.4.1.38, 2.4.1.-]
ST3GAL3 (100025401): ST3 beta-galactoside alpha-2,3-sialyltransferase 3 [K00781; EC 2.4.3.6]
B3GAT1 (100017866): beta-1,3-glucuronyltransferase 1 [K00735; EC 2.4.1.135]
B3GAT2 (100016092): beta-1,3-glucuronyltransferase 2 [K10157; EC 2.4.1.135]
CHST10 (100012961): carbohydrate sulfotransferase 10 [K09674; EC 2.8.2.-]
FUT9 (100020278): fucosyltransferase 9 [K03663; EC 2.4.1.152]
100014877: alpha-(1,3)-fucosyltransferase 9-like [K03663; EC 2.4.1.152]
FUT4 (100013730): fucosyltransferase 4 [K07632; EC 2.4.1.-]
